Gut microbiome atlas model msp_1296c: Streptomycin biosynthesis
Organism: unclassified Ruminococcaceae (metagenomic species pangenome msp_1296c)
7 reactions.
The model file names no subsystems; reactions are grouped by the subsystem or pathway that their identifiers have in BiGG, VMH, KEGG or MetaCyc, so a group may be only a fragment of its pathway.

1. ATP:D-glucose 6-phosphotransferase, EC 2.7.1.1, 2.7.1.2
   ATP + D-Glucose -> ADP + D-glucose-6-phosphate  (cytosol)

2. myo-Inositol:NAD+ 2-oxidoreductase, EC 1.1.1.18
   NADH + H+ + 2-Inosose -> NAD + L-Inositol  (cytosol)

3. 1D-myo-Inositol 3-phosphate phosphahydrolase, EC 3.1.3.25
   H2O + Inositol 3-phosphate -> Phosphate + H+ + L-Inositol  (cytosol)

4. dTTP:alpha-D-glucose-1-phosphate thymidylyltransferase, EC 2.7.7.24, 2.7.7.33
   Glucose-1-phosphate + TTP <-> PPi + dTDPglucose  (cytosol)

5. dTDPglucose 4,6-hydro-lyase, EC 4.2.1.46
   dTDPglucose -> H2O + dTDP-4-oxo-6-deoxy-D-glucose  (cytosol)

6. dTDP-4-dehydro-6-deoxy-D-glucose 3,5-epimerase, EC 5.1.3.13
   dTDP-4-oxo-6-deoxy-D-glucose <-> dTDP-4-oxo-L-rhamnose  (cytosol)

7. dTDP-6-deoxy-L-mannose:NADP+ 4-oxidoreductase, EC 1.1.1.133
   NADPH + H+ + dTDP-4-oxo-L-rhamnose -> NADP + dTDP-rhamnose  (cytosol)